A KEGG organism pathway
Organism: Vagococcus lutrae (Prokaryotes > Bacteria > Bacilli > Vagococcus)
Projected from a reference pathway through KEGG orthologs, so not all of it need apply to this organism.
Only part of this genome's gene assignments is listed here.

Reaction sequence 1
1. Pantothenate => D-4'-Phosphopantothenate. ATP + Pantothenate <=> ADP + D-4'-Phosphopantothenate (R03018, EC 2.7.1.33). Catalysed by type I pantothenate kinase: coaA (M2919_04470).
2. D-4'-Phosphopantothenate => (R)-4'-Phosphopantothenoyl-L-cysteine. CTP + D-4'-Phosphopantothenate + L-Cysteine <=> CMP + Diphosphate + (R)-4'-Phosphopantothenoyl-L-cysteine (R04231, EC 6.3.2.5). Catalysed by phosphopantothenate---cysteine ligase (CTP): M2919_07865.
3. (R)-4'-Phosphopantothenoyl-L-cysteine => Pantetheine 4'-phosphate. (R)-4'-Phosphopantothenoyl-L-cysteine <=> Pantetheine 4'-phosphate + CO2 (R03269, EC 4.1.1.36). Catalysed by phosphopantothenoylcysteine decarboxylase: M2919_07860.
4. Pantetheine 4'-phosphate <=> Dephospho-CoA. ATP + Pantetheine 4'-phosphate <=> Diphosphate + Dephospho-CoA (R03035, EC 2.7.7.3). Catalysed by pantetheine-phosphate adenylyltransferase: coaD (M2919_09585).
5. Dephospho-CoA => CoA. ATP + Dephospho-CoA <=> ADP + CoA (R00130, EC 2.7.1.24). Catalysed by dephospho-CoA kinase: coaE (M2919_00595).

Further reactions
- L-Valine <=> 3-Methyl-2-oxobutanoic acid. L-Valine + 2-Oxoglutarate <=> 3-Methyl-2-oxobutanoic acid + L-Glutamate (R01214, EC 2.6.1.42). Catalysed by branched-chain amino acid aminotransferase: M2919_02475.
- CoA + Apo-[acyl-carrier protein] => Acyl-carrier protein + Adenosine 3',5'-bisphosphate. CoA + Apo-[acyl-carrier protein] <=> Adenosine 3',5'-bisphosphate + Acyl-carrier protein (R01625, EC 2.7.8.7). Catalysed by holo-[acyl-carrier protein] synthase: acpS (M2919_03740).
- Pantetheine => Pantetheine 4'-phosphate. ATP + Pantetheine <=> ADP + Pantetheine 4'-phosphate (R02971, EC 2.7.1.33). Catalysed by type I pantothenate kinase: coaA.
- N-((R)-Pantothenoyl)-L-cysteine => (R)-4'-Phosphopantothenoyl-L-cysteine. ATP + N-((R)-Pantothenoyl)-L-cysteine <=> ADP + (R)-4'-Phosphopantothenoyl-L-cysteine (R04391, EC 2.7.1.33). Catalysed by type I pantothenate kinase: coaA.

The pathway described above: Pantothenate and CoA biosynthesis - Vagococcus lutrae
KEGG pathway vlu00770
Class: Metabolism > Metabolism of cofactors and vitamins

Modules complete in this genome
- Coenzyme A biosynthesis, pantothenate => CoA (M00120)
